Folate Metabolism in Idiomarina atlantica MCCC 1A10513
Subsystem of EMBL GEMs Idiomarina atlantica MCCC 1A10513, a genome-scale metabolic model of Idiomarina atlantica MCCC 1A10513. It holds 9 reactions and 11 genes.
The model file names no subsystems; reactions are grouped by the subsystem or pathway that their identifiers have in BiGG, VMH, KEGG or MetaCyc, so a group may be only a fragment of its pathway.

1. Alkaline phosphatase  Dihydroneopterin (AKP1), EC 3.1.3.1
   2-Amino-4-hydroxy-6-(erythro-1,2,3-trihydroxypropyl)dihydropteridine triphosphate + 3 H2O => Dihydroneopterin + 2 H+ + 3 Phosphate  (cytosol)
   Genes: WP_081909723.1

2. Glycolaldehyde dehydrogenase (GCALDD), EC 1.2.1.21
   Glycolaldehyde + H2O + Nicotinamide adenine dinucleotide => Glycolate + 2 H+ + Nicotinamide adenine dinucleotide - reduced  (cytosol)
   Genes: WP_034732240.1

3. Glycine Cleavage System (GLYCL), EC 2.1.2.10
   Glycine + Nicotinamide adenine dinucleotide + 5,6,7,8-Tetrahydrofolate => CO2 + 5,10-Methylenetetrahydrofolate + Nicotinamide adenine dinucleotide - reduced + Ammonium  (cytosol)
   Genes: WP_034731399.1 and WP_034732853.1 and WP_034732855.1 and WP_034732858.1

4. Methylenetetrahydrofolate dehydrogenase (NADP) (MTHFD), EC 1.5.1.5
   5,10-Methylenetetrahydrofolate + Nicotinamide adenine dinucleotide phosphate <=> 5,10-Methenyltetrahydrofolate + Nicotinamide adenine dinucleotide phosphate - reduced  (cytosol)
   Genes: WP_034732668.1

5. Methenyltetrahydrofolate cyclohydrolase (MTHFC), EC 3.5.4.9
   H2O + 5,10-Methenyltetrahydrofolate <=> 10-Formyltetrahydrofolate + H+  (cytosol)
   Genes: WP_034732668.1

6. Tetrahydrofolate aminomethyltransferase (THFAT), EC 2.1.2.10
   H2O + 5,10-Methenyltetrahydrofolate => 5-Formyltetrahydrofolate + H+  (cytosol)
   Genes: WP_034732484.1

7. Aminomethyltransferase (FOMETRi), EC 2.1.2.10
   5-Formyltetrahydrofolate + H+ => H2O + 5,10-Methenyltetrahydrofolate  (cytosol)
   Genes: WP_034732870.1

8. 2-amino-4-hydroxy-6-hydroxymethyldihydropteridine diphosphokinase (HPPK)
   ATP + 2 Amino 4 hydroxy 6 hydroxymethyl 7 8 dihydropteridine => AMP + H+ + 2 Amino 4 hydroxy 6 hydroxymethyl 7 8 dihydropteridine diphosphate  (cytosol)
   Genes: WP_034732320.1

9. Dihydropteroate synthase (FOLD3), EC 2.5.1.15
   4-Aminobenzoate + 2 Amino 4 hydroxy 6 hydroxymethyl 7 8 dihydropteridine diphosphate => Dihydropteroate + Diphosphate  (cytosol)
   Genes: WP_034732320.1 or WP_034732593.1

Genes: WP_081909723.1, WP_034732320.1, WP_034732593.1, WP_034732870.1, WP_034732240.1, WP_034731399.1, WP_034732853.1, WP_034732855.1, WP_034732858.1, WP_034732668.1, WP_034732484.1